One subsystem of AGORA2 Bifidobacterium pseudolongum subsp Pseudolongum DSM 20099, a genome-scale metabolic model of Bifidobacterium pseudolongum subsp Pseudolongum DSM 20099, version 2.01: 10 reactions and 8 genes.

1. N-Acetylglucosamine-6-Phosphate Deacetylase, EC 3.5.1.25
   N-acetyl-D-glucosamine 6-phosphate(2-) + Water → Acetate + D-Glucosamine 6-phosphate  (cytosol)
   Genes: g.239965.CDS.995

2. Glucosamine-6-Phosphate Deaminase, EC 3.5.99.6
   D-Glucosamine 6-phosphate + Water → D-Fructose 6-phosphate + Ammonium  (cytosol)
   Genes: g.239965.CDS.1099

3. Glutamine-Fructose-6-Phosphate Transaminase, EC 2.6.1.16
   D-Fructose 6-phosphate + L-glutamine → D-Glucosamine 6-phosphate + L-glutamate  (cytosol)
   Genes: g.239965.CDS.392

4. Hexosaminidase, EC 3.2.1.52
   N,N-diacetylchitobiose + Water ⇌ 2 N-acetyl-D-glucosamine  (cytosol)
   Genes: g.239965.CDS.216

5. UDP-N-Acetylglucosamine Diphosphorylase, EC 2.7.7.23
   N-Acetyl-D-glucosamine 1-phosphate + proton + UTP → Diphosphate + UDP-N-acetyl-alpha-D-glucosamine(2-)  (cytosol)
   Genes: g.239965.CDS.431 and g.239965.CDS.431

6. UDP-N-acetylglucosamine 2-epimerase, EC 5.1.3.14
   UDP-N-acetyl-alpha-D-glucosamine(2-) ⇌ UDP-N-acetyl-D-mannosamine  (cytosol)

7. beta-1,4-N-acetylmannosaminyltransferase, EC 2.4.1.187
   UDP-N-acetyl-D-mannosamine + Undecaprenyl diphospho N-acetyl-glucosamine ⇌ N-Acetyl-beta-D-mannosaminyl-1,4-N-acetyl-D- glucosaminyldiphosphoundecaprenol + proton + UDP  (cytosol)

8. UDP-N-Acetylglucosamine 4-Epimerase, EC 5.1.3.7
   UDP-N-acetyl-alpha-D-glucosamine(2-) ⇌ UDP-N-acetyl-D-galactosamine(2-)  (cytosol)
   Genes: g.239965.CDS.167

9. UDP-N-acetylglucosamine 1-carboxyvinyltransferase (EC 2.5.1.7)
   Phosphoenolpyruvate + UDP-N-acetyl-alpha-D-glucosamine(2-) ⇌ hydrogenphosphate + UDP-N-acetyl-3-O-(1-carboxyvinyl)-D-glucosamine  (cytosol)
   Genes: g.239965.CDS.1420

10. UDPgalactopyranose mutase, EC 5.4.99.9
   UDP-D-galactose(2-) → UDP-D-galacto-1,4-furanose  (cytosol)
   Genes: g.239965.CDS.930

Genes: g.239965.CDS.995, g.239965.CDS.216, g.239965.CDS.1099, g.239965.CDS.392, g.239965.CDS.167, g.239965.CDS.1420, g.239965.CDS.431, g.239965.CDS.930

Subsystem: Aminosugar metabolism